A KEGG organism pathway
Organism: Humulus lupulus (common hop) (Eukaryotes > Plants > Eudicots > Hemp family)
Derived from the reference map by orthology, which does not show that the pathway is active here.
Only part of this genome's gene assignments is listed here.

## Reactions
  (S)-2,3-Epoxysqualene <=> beta-Amyrin (R06469, EC 5.4.99.39). Catalysed by beta-amyrin synthase: 133781427, 133783023, 133783235.
  Quillaic acid 3-O-beta-D-xylosyl-1,3-(beta-D-galactosyl-1,2)-beta-D-glucuronide <=> Quillaic acid 3-O-beta-D-xylosyl-1,3-(beta-D-galactosyl-1,2)-beta-D-glucuronide-28-O-beta-D-fucoside (R13155). Catalysed by 4-keto-6-deoxyglucose 4-dehydrogenase: 133796678.
  (+)-Pinoresinol => Lariciresinol. Lariciresinol + NADP+ <=> (+)-Pinoresinol + NADPH + H+ (R10225, EC 1.23.1.1). Catalysed by pinoresinol/lariciresinol reductase: 133777704.
  Lariciresinol => Secoisolariciresinol. Secoisolariciresinol + NADP+ <=> Lariciresinol + NADPH + H+ (R10226, EC 1.23.1.2). Catalysed by pinoresinol/lariciresinol reductase: 133777704.
  Quillaic acid 3-O-alpha-L-rhamnosyl-1,3-(beta-D-galactosyl-1,2)-beta-D-glucuronide <=> Quillaic acid 3-O-alpha-L-rhamnosyl-1,3-(beta-D-galactosyl-1,2)-beta-D-glucuronide-28-O-beta-D-fucoside (R13156). Catalysed by 4-keto-6-deoxyglucose 4-dehydrogenase: 133796678.
  (-)-Pinoresinol => (-)-Lariciresinol. (-)-Lariciresinol + NADP+ <=> (-)-Pinoresinol + NADPH + H+ (R10227, EC 1.23.1.3). Catalysed by pinoresinol/lariciresinol reductase: 133777704.
  (-)-Lariciresinol => (+)-Secoisolariciresinol. (+)-Secoisolariciresinol + NADP+ <=> (-)-Lariciresinol + NADPH + H+ (R10228, EC 1.23.1.4). Catalysed by pinoresinol/lariciresinol reductase: 133777704.
  Feruloyl-CoA => 6-Hydroxyferuloyl-CoA. Feruloyl-CoA + 2-Oxoglutarate + Oxygen <=> 6-Hydroxyferuloyl-CoA + Succinate + CO2 (R11549, EC 1.14.11.61). Catalysed by feruloyl-CoA 6-hydroxylase: 133804226.
  Scopoletin => Fraxetin. Scopoletin + 2-Oxoglutarate + Oxygen <=> Fraxetin + Succinate + CO2 (R12222, EC 1.14.11.60). Catalysed by scopoletin 8-hydroxylase: 133828826.
  Fraxetin => Sideretin. Fraxetin + [Reduced NADPH---hemoprotein reductase] + Oxygen <=> Sideretin + [Oxidized NADPH---hemoprotein reductase] + H2O (R12223, EC 1.14.14.164). Catalysed by fraxetin 5-hydroxylase: 133807032.
  Demethylsuberosin => Marmesin. Demethylsuberosin + [Reduced NADPH---hemoprotein reductase] + Oxygen <=> Marmesin + [Oxidized NADPH---hemoprotein reductase] + H2O (R08997, EC 1.14.14.66). Catalysed by marmesin synthase: 133822349.
  3-Dehydroshikimate => 3,5-Dehydroshikimate. 3-Dehydroshikimate + NADP+ <=> 3,5-Dehydroshikimate + NADPH + H+ (R12885, EC 1.1.1.25). Catalysed by 3-dehydroquinate dehydratase / shikimate dehydrogenase: 133786120.

This pathway is Biosynthesis of various plant secondary metabolites - Humulus lupulus (common hop).
KEGG pathway hlp00999
Class: Metabolism > Biosynthesis of other secondary metabolites
